Type X secretion system in Roseicitreum antarcticum ZS2-28

Genome GCF_014681765.1 (Alphaproteobacteria); 1 of 6 orthologous groups present.

- ZliS, Type X secretion system component, combines lysozyme-like N-acetylmuramidase GH108 and peptidoglycan hydrolase domains (COG3926): H9529_RS04135 (WP_092889516.1, 207 aa)
Not found in this genome: ChiW (COG6077), ChiX (COG6078), ChiY (COG6079), ChiZ (COG6080), LydA (COG6081)
